Two-component system - Caminibacter pacificus
KEGG pathway cpaf02020
Organism: Caminibacter pacificus (Prokaryotes > Bacteria > Campylobacterota > Caminibacter)
Projected from a reference pathway through KEGG orthologs, so not all of it need apply to this organism.
Class: Environmental Information Processing > Signal transduction

## Interactions and regulation (reference wiring, genes placed by orthology)
* csrA induces expression of C6V80_07265 [barA].
* C6V80_07280 [glnD] activates C6V80_07675 [glnB]/C6V80_01340 [glnB].
* Succinate/(S)-Malate/L-Aspartate is linked to C6V80_02695 [dctB] (relation type not given).
* Hydrogen is linked to C6V80_06610 [hupU] (relation type not given).
* The complex of C6V80_06295 [cheA] + C6V80_07685 [mcp]/C6V80_05925 [mcp]/C6V80_03375 [mcp] + C6V80_06290 [cheW] activates C6V80_07270 [cheY]/C6V80_00610 [cheY] and C6V80_06300 [cheV] by phosphorylation.

## Genes
* pstS (C6V80_02550): phosphate ABC transporter substrate-binding protein PstS [K02040]
* C6V80_00160: DegQ family serine endoprotease [K04771; EC 3.4.21.107]
* C6V80_00750: flagellin A [K02406]
* C6V80_00755: flagellin A [K02406]
* C6V80_06790: RNA polymerase sigma factor FliA [K02405]
* C6V80_02855: motility protein A [K02556]
* dnaA (C6V80_00005): chromosomal replication initiator protein DnaA [K02313]
* C6V80_03845: response regulator [K18344]
* C6V80_01890: UDP-glucose/GDP-mannose dehydrogenase family protein [K00066; EC 1.1.1.132]
* C6V80_07265: response regulator [K07678; EC 2.7.13.3]
* csrA (C6V80_02240): carbon storage regulator CsrA [K03563]
* C6V80_07280: HD domain-containing protein [K00990; EC 2.7.7.59]
* C6V80_07675: P-II family nitrogen regulator [K04751]
* C6V80_01340: P-II family nitrogen regulator [K04751]
* glnA (C6V80_02275): type I glutamate--ammonia ligase [K01915; EC 6.3.1.2]
* C6V80_02695: HAMP domain-containing histidine kinase [K10125; EC 2.7.13.3]
* C6V80_04660: RNA polymerase factor sigma-54 [K03092]
* C6V80_06610: hydrogenase [K23548; EC 1.12.99.6]
* cybH (C6V80_06590): Ni/Fe-hydrogenase, b-type cytochrome subunit [K03620]
* C6V80_07685: methyl-accepting chemotaxis protein [K03406]
* C6V80_05925: methyl-accepting chemotaxis protein [K03406]
* C6V80_03375: methyl-accepting chemotaxis protein [K03406]
* C6V80_06290: chemotaxis protein CheW [K03408]
* C6V80_06295: hybrid sensor histidine kinase/response regulator [K03407; EC 2.7.13.3]
* C6V80_07270: response regulator [K03413]
* C6V80_00610: response regulator [K03413]
* C6V80_06300: chemotaxis protein CheV [K03415]
* C6V80_01260: TRAP transporter substrate-binding protein [K11688]
* C6V80_01265: TRAP transporter small permease [K11689]
* C6V80_01270: TRAP transporter large permease subunit [K11690]
* C6V80_01585: cyclic nucleotide-binding domain-containing protein [K10914]
* C6V80_06745: cytochrome C [K08738]
* C6V80_00445: cytochrome ubiquinol oxidase subunit I [K00425; EC 7.1.1.7]
* C6V80_00440: cytochrome d ubiquinol oxidase subunit II [K00426; EC 7.1.1.7]
* C6V80_07870: TolC family protein [K12340]
* C6V80_08570: TolC family protein [K12340]
* C6V80_08665: polysaccharide export protein [K01991]
* C6V80_08660: polysaccharide biosynthesis tyrosine autokinase [K16692; EC 2.7.10.3]
* C6V80_01525: glycoside hydrolase family 5 protein [K01179; EC 3.2.1.4]
